Bradi2g11100 targets
Brachypodium distachyon, PlantRegMap

Method: promoter motif matches that lie in conserved elements or pass the FunTFBS conservation filter

Targets with a functional binding site (FunTFBS) (13):
Bradi1g15507, Bradi1g61030, Bradi1g63927, Bradi1g71667, Bradi2g09510, Bradi2g17660, Bradi2g23882, Bradi2g31087, Bradi2g31100, Bradi2g39493, Bradi2g51180, Bradi2g58860, Bradi5g08730

Targets with a motif in a conserved element (70):
Bradi1g06821, Bradi1g08907, Bradi1g09530, Bradi1g13460, Bradi1g13857, Bradi1g15170, Bradi1g17210, Bradi1g20190, Bradi1g25215, Bradi1g29850, Bradi1g32660, Bradi1g44070, Bradi1g45470, Bradi1g55170, Bradi1g58970, Bradi1g65820, Bradi1g66280, Bradi1g71070, Bradi1g72390, Bradi2g03410, Bradi2g03420, Bradi2g05880, Bradi2g11475, Bradi2g12390, Bradi2g18930,
Bradi2g19010, Bradi2g19230, Bradi2g21250, Bradi2g21317, Bradi2g21760, Bradi2g22030, Bradi2g24987, Bradi2g34250, Bradi2g45750, Bradi2g45900, Bradi2g48710, Bradi2g49720, Bradi2g49930, Bradi2g50973, Bradi2g52300, Bradi2g52660, Bradi2g54400, Bradi2g54530, Bradi2g55100, Bradi2g57235, Bradi2g57470, Bradi2g61500, Bradi2g62523, Bradi3g01087, Bradi3g02060,
Bradi3g04140, Bradi3g14000, Bradi3g34060, Bradi3g36250, Bradi3g36480, Bradi3g37940, Bradi3g40640, Bradi3g41100, Bradi3g47960, Bradi3g52400, Bradi4g03500, Bradi4g07680, Bradi4g08020, Bradi4g34650, Bradi4g37420, Bradi4g42080, Bradi4g42173, Bradi5g09650, Bradi5g18680, Bradi5g19320
